A KEGG organism pathway
Organism: Aeromonas veronii B565 (Prokaryotes > Bacteria > other Gammaproteobacteria > Aeromonas)
Genes are placed on KEGG's reference pathway by orthology. The organism may not use every step.

[Genes]
  B565_1321: DNA polymerase III, epsilon subunit [K02342; EC 2.7.7.7]
  B565_2210: DNA polymerase III, epsilon subunit [K02342; EC 2.7.7.7]
  B565_3040: DNA polymerase III, alpha subunit [K02337; EC 2.7.7.7]
  B565_1719: DNA polymerase III, subunits gamma and tau [K02343; EC 2.7.7.7]
  B565_1992: DNA polymerase III, delta' subunit [K02341; EC 2.7.7.7]
  B565_0901: DNA polymerase III, delta subunit [K02340; EC 2.7.7.7]
  B565_3423: hypothetical protein [K02344; EC 2.7.7.7]
  B565_0260: DNA polymerase III, chi subunit [K02339; EC 2.7.7.7]
  B565_0002: DNA polymerase III, beta subunit [K02338; EC 2.7.7.7]
  B565_0830: Replicative DNA helicase, putative [K02314; EC 5.6.2.3]
  B565_3399: DNA primase [K02316; EC 2.7.7.101]
  B565_0425: Single-stranded DNA-binding protein [K03111]
  B565_1320: Ribonuclease H [K03469; EC 3.1.26.4]
  B565_3041: Ribonuclease HII [K03470; EC 3.1.26.4]
  B565_3871: DNA polymerase I [K02335; EC 2.7.7.7]
  B565_2978: NAD-dependent DNA ligase LigA [K01972; EC 6.5.1.2]

The pathway described above: DNA replication - Aeromonas veronii B565
KEGG pathway avr03030
Class: Genetic Information Processing > Replication and repair
